# Carbohydrate metabolism > oxidative pentose phosphate pathway > non-oxidative phase

Organism: Manihot esculenta
Source: MapMan bin assignment (MapMan store resource 540)

Carbohydrate metabolism > oxidative pentose phosphate pathway > non-oxidative phase > ribose 5-phosphate isomerase (6):
- manes.01g023800
- LOC110616490 (probable ribose-5-phosphate isomerase 2)
- LOC110609555 (probable ribose-5-phosphate isomerase 2)
- LOC110631008 (probable ribose-5-phosphate isomerase 2)
- LOC110620672 (probable ribose-5-phosphate isomerase 3, chloroplastic)
- LOC110623168 (probable ribose-5-phosphate isomerase 3, chloroplastic)

Carbohydrate metabolism > oxidative pentose phosphate pathway > non-oxidative phase > ribulose-phosphate 3-epimerase (2):
LOC110600956, LOC110604566

Carbohydrate metabolism > oxidative pentose phosphate pathway > non-oxidative phase > transketolase (2):
LOC110619191, LOC110614488

Carbohydrate metabolism > oxidative pentose phosphate pathway > non-oxidative phase > transaldolase (2):
LOC110623070, LOC110621208

Identifier: 3.9.2
Parent bin: Carbohydrate metabolism > oxidative pentose phosphate pathway
Child terms with annotated genes: Carbohydrate metabolism > oxidative pentose phosphate pathway > non-oxidative phase > ribose 5-phosphate isomerase (6); Carbohydrate metabolism > oxidative pentose phosphate pathway > non-oxidative phase > ribulose-phosphate 3-epimerase (2); Carbohydrate metabolism > oxidative pentose phosphate pathway > non-oxidative phase > transketolase (2); Carbohydrate metabolism > oxidative pentose phosphate pathway > non-oxidative phase > transaldolase (2)
